EMBL GEMs Lactobacillus fructivorans ATCC 27394: Threonine and Lysine Metabolism
Organism: Lactobacillus fructivorans ATCC 27394
10 reactions and 6 genes.
The model file names no subsystems; reactions are grouped by the subsystem or pathway that their identifiers have in BiGG, VMH, KEGG or MetaCyc, so a group may be only a fragment of its pathway.

1. Aspartate-semialdehyde dehydrogenase (ASAD), EC 1.2.1.11
   L-Aspartate 4-semialdehyde + NADP+ + Phosphate <-> 4-Phospho-L-aspartate + H+ + NADPH  (cytosol)

2. Aspartate kinase (ASPK), EC 2.7.2.4
   L-Aspartate + ATP <-> 4-Phospho-L-aspartate + ADP  (cytosol)
   Genes: WP_056998516.1

3. Dihydrodipicolinate synthase (DHDPS)
   L-Aspartate 4-semialdehyde + Pyruvate -> 2,3-Dihydrodipicolinate + H+ + 2 H2O  (cytosol)
   Genes: WP_010022678.1

4. Dihydrodipicolinate reductase (NADPH) (DHDPRy), EC 1.3.1.26
   2,3-Dihydrodipicolinate + H+ + NADPH -> NADP+ + 2,3,4,5-Tetrahydrodipicolinate  (cytosol)
   Genes: WP_010022679.1

5. Tetrahydrodipicolinate succinylase (THDPS), EC 2.3.1.117
   H2O + Succinyl-CoA + 2,3,4,5-Tetrahydrodipicolinate -> CoA + N-Succinyl-2-L-amino-6-oxoheptanedioate  (cytosol)

6. Succinyldiaminopimelate transaminase (SDPTA), EC 2.6.1.17
   2-Oxoglutarate + N-Succinyl-LL-2,6-diaminoheptanedioate <-> L-Glutamate + N-Succinyl-2-L-amino-6-oxoheptanedioate  (cytosol)

7. Homoserine kinase (HSK), EC 2.7.1.39
   ATP + L-Homoserine -> ADP + H+ + O-Phospho-L-homoserine  (cytosol)
   Genes: WP_056998350.1

8. Threonine synthase (THRS), EC 4.2.3.1
   H2O + O-Phospho-L-homoserine -> Phosphate + L-Threonine  (cytosol)

9. Succinyl-diaminopimelate desuccinylase (SDPDS), EC 3.5.1.18
   H2O + N-Succinyl-LL-2,6-diaminoheptanedioate -> LL-2,6-Diaminoheptanedioate + Succinate  (cytosol)
   Genes: WP_010022566.1 or WP_056997787.1

10. Diaminopimelate epimerase (DAPE), EC 5.1.1.7
   LL-2,6-Diaminoheptanedioate <-> Meso-2,6-Diaminoheptanedioate  (cytosol)